A KEGG organism pathway
Organism: Nocardiopsis dassonvillei (Prokaryotes > Bacteria > Actinomycetota > Nocardiopsis)
Derived from the reference map by orthology, which does not show that the pathway is active here.

## Reaction sequence 1
(1) Chorismate => Anthranilate. Chorismate + Ammonia <=> Anthranilate + Pyruvate + H2O (R00985, EC 4.1.3.27). Catalysed by anthranilate synthase: Ndas_1439. Alternatively: Chorismate + L-Glutamine <=> Anthranilate + Pyruvate + L-Glutamate (R00986, EC 4.1.3.27). Catalysed by anthranilate synthase: Ndas_1439.
(2) Anthranilate <=> N-(5-Phospho-D-ribosyl)anthranilate. N-(5-Phospho-D-ribosyl)anthranilate + Diphosphate <=> Anthranilate + 5-Phospho-alpha-D-ribose 1-diphosphate (R01073, EC 2.4.2.18). Catalysed by anthranilate phosphoribosyltransferase: Ndas_3137.
(3) N-(5-Phospho-D-ribosyl)anthranilate <=> 1-(2-Carboxyphenylamino)-1-deoxy-D-ribulose 5-phosphate (R03509, EC 5.3.1.24). Catalysed by phosphoribosyl isomerase A: Ndas_3187.
(4) 1-(2-Carboxyphenylamino)-1-deoxy-D-ribulose 5-phosphate <=> Indoleglycerol phosphate. 1-(2-Carboxyphenylamino)-1-deoxy-D-ribulose 5-phosphate <=> Indoleglycerol phosphate + CO2 + H2O (R03508, EC 4.1.1.48). Catalysed by indole-3-glycerol phosphate synthase: Ndas_3175.
(5) Indoleglycerol phosphate <=> L-Tryptophan. L-Serine + Indoleglycerol phosphate <=> L-Tryptophan + D-Glyceraldehyde 3-phosphate + H2O (R02722, EC 4.2.1.20). Catalysed by tryptophan synthase alpha chain: Ndas_3173; tryptophan synthase beta chain: Ndas_3174.

## Reaction sequence 2 (genes listed for only part of it)
(1) Phosphoenolpyruvate + D-Erythrose 4-phosphate => 2-Dehydro-3-deoxy-D-arabino-heptonate 7-phosphate. Phosphoenolpyruvate + D-Erythrose 4-phosphate + H2O <=> 2-Dehydro-3-deoxy-D-arabino-heptonate 7-phosphate + Orthophosphate (R01826, EC 2.5.1.54). Catalysed by 3-deoxy-7-phosphoheptulonate synthase: Ndas_0428, Ndas_1177, Ndas_1750, Ndas_5029; 3-deoxy-7-phosphoheptulonate synthase: Ndas_3123.
(2) 2-Dehydro-3-deoxy-D-arabino-heptonate 7-phosphate => 3-Dehydroquinate. 2-Dehydro-3-deoxy-D-arabino-heptonate 7-phosphate <=> 3-Dehydroquinate + Orthophosphate (R03083, EC 4.2.3.4). Catalysed by 3-dehydroquinate synthase: Ndas_0878.
(3) 3-Dehydroquinate <=> 3-Dehydroshikimate. 3-Dehydroquinate <=> 3-Dehydroshikimate + H2O (R03084, EC 4.2.1.10). Catalysed by 3-dehydroquinate dehydratase II: Ndas_1583.
(4) 3-Dehydroshikimate <=> Shikimate. Reaction R02413. No gene is listed for this step.
(5) Shikimate => Shikimate 3-phosphate. ATP + Shikimate <=> ADP + Shikimate 3-phosphate (R02412, EC 2.7.1.71). Catalysed by shikimate kinase: Ndas_0877.
(6) Shikimate 3-phosphate <=> 5-O-(1-Carboxyvinyl)-3-phosphoshikimate. Phosphoenolpyruvate + Shikimate 3-phosphate <=> Orthophosphate + 5-O-(1-Carboxyvinyl)-3-phosphoshikimate (R03460, EC 2.5.1.19). Catalysed by 3-phosphoshikimate 1-carboxyvinyltransferase: Ndas_3782.
(7) 5-O-(1-Carboxyvinyl)-3-phosphoshikimate => Chorismate. 5-O-(1-Carboxyvinyl)-3-phosphoshikimate <=> Chorismate + Orthophosphate (R01714, EC 4.2.3.5). Catalysed by chorismate synthase: Ndas_0876.

## Reaction sequence 3
(1) Chorismate <=> Prephenate (R01715, EC 5.4.99.5). Catalysed by chorismate mutase: Ndas_1464; chorismate mutase: Ndas_0977, Ndas_1176, Ndas_1185.
(2) Prephenate => Phenylpyruvate. Prephenate <=> Phenylpyruvate + H2O + CO2 (R01373, EC 4.2.1.51). Catalysed by prephenate dehydratase: Ndas_5270.
(3) Phenylpyruvate <=> L-Phenylalanine. L-Phenylalanine + 2-Oxoglutarate <=> Phenylpyruvate + L-Glutamate (R00694, EC 2.6.1.1, 2.6.1.9). Catalysed by aspartate aminotransferase: Ndas_0583, Ndas_5107; histidinol-phosphate aminotransferase: Ndas_3191, Ndas_3433, Ndas_4642.

## Reaction sequence 4
(1) Chorismate <=> Prephenate. Reaction R01715 (Ndas_1464, Ndas_0977, Ndas_1176, Ndas_1185), as in step 1 of reaction sequence 3.
(2) Prephenate <=> 3-(4-Hydroxyphenyl)pyruvate. Prephenate + NAD+ <=> 3-(4-Hydroxyphenyl)pyruvate + CO2 + NADH + H+ (R01728, EC 1.3.1.12). Catalysed by prephenate dehydrogenase: Ndas_0978, Ndas_1175.
(3) 3-(4-Hydroxyphenyl)pyruvate <=> L-Tyrosine. L-Tyrosine + 2-Oxoglutarate <=> 3-(4-Hydroxyphenyl)pyruvate + L-Glutamate (R00734, EC 2.6.1.1, 2.6.1.9). Catalysed by aspartate aminotransferase: Ndas_0583, Ndas_5107; histidinol-phosphate aminotransferase: Ndas_3191, Ndas_3433, Ndas_4642.

## Further reactions
- L-Arogenate => L-Phenylalanine. L-Arogenate <=> L-Phenylalanine + H2O + CO2 (R00691, EC 4.2.1.51). Catalysed by prephenate dehydratase: Ndas_5270.
- Indoleglycerol phosphate <=> Indole. Indoleglycerol phosphate <=> Indole + D-Glyceraldehyde 3-phosphate (R02340, EC 4.2.1.20). Catalysed by tryptophan synthase alpha chain: Ndas_3173; tryptophan synthase beta chain: Ndas_3174.
- Indole => L-Tryptophan. L-Serine + Indole <=> L-Tryptophan + H2O (R00674, EC 4.2.1.20). Catalysed by tryptophan synthase alpha chain: Ndas_3173; tryptophan synthase beta chain: Ndas_3174.

Name of this pathway: Phenylalanine, tyrosine and tryptophan biosynthesis - Nocardiopsis dassonvillei
KEGG pathway nda00400
Class: Metabolism > Amino acid metabolism

## Modules complete in this genome
- Tryptophan biosynthesis, chorismate => tryptophan (M00023)
